Fatty acid synthesis in Virgibacillus dokdonensis Marseille P2545
Subsystem of EMBL GEMs Virgibacillus dokdonensis Marseille P2545, a genome-scale metabolic model of Virgibacillus dokdonensis Marseille P2545. It holds 4 reactions and 2 genes.
The model file names no subsystems; reactions are grouped by the subsystem or pathway that their identifiers have in BiGG, VMH, KEGG or MetaCyc, so a group may be only a fragment of its pathway.

- 3 H+ + Malonyl-[acyl-carrier protein] + 2 NADPH + Octadecanoyl-ACP (n-C18:0ACP) -> Acyl carrier protein + CO2 + H2O + 2 NADP+ + Eicosanoyl-ACP (n-C20:0) in the cytosol. Fatty acid biosynthesis (n-C20:0), no gene assigned.
- Acetyl-CoA + 23 H+ + 8 Malonyl-CoA + 16 NADPH -> 8 CO2 + 9 CoA + 7 H2O + 16 NADP+ + Octadecanoate (n-C18:0) in the cytosol. B-ketoacyl synthetase (octadecanoate) (EC 2.3.1.41), encoded by WP_077702811.1 and WP_077703092.1.
- Acetyl-CoA + 22 H+ + 8 Malonyl-CoA + 15 NADPH -> 8 CO2 + 9 CoA + 7 H2O + 15 NADP+ + Octadecenoate (n-C18:1) in the cytosol. B-ketoacyl synthetase (n-C18:1), encoded by WP_077702811.1 and WP_077703092.1.
- Acetyl-CoA + 19 H+ + 7 Malonyl-CoA + 13 NADPH -> 7 CO2 + 8 CoA + 6 H2O + Hexadecenoate (n-C16:1) + 13 NADP+ in the cytosol. B-ketoacyl synthetase (n-C16:1), encoded by WP_077702811.1 and WP_077703092.1.